Selenocompound metabolism in unclassified Clostridiales 2 (metagenomic species pangenome msp_1037)
Subsystem of Gut microbiome atlas model msp_1037, a genome-scale metabolic model of unclassified Clostridiales 2 (metagenomic species pangenome msp_1037). It holds 5 reactions.
The model file names no subsystems; reactions are grouped by the subsystem or pathway that their identifiers have in BiGG, VMH, KEGG or MetaCyc, so a group may be only a fragment of its pathway.

reaction | equation | compartment | EC | gene rule | PMID
rxn03263: Selenomethionine methanethiol-lyase (deaminating) | H2O + Selenomethionine <=> NH3 + 2-Oxobutyrate + Methaneselenol | cytosol | 4.4.1.11 | - | -
rxn03373: ATP:sulfate adenylyltransferase | ATP + Selenate <=> PPi + Adenylylselenate | cytosol | 2.7.7.4 | - | -
rxn03379: Selenocystathionine L-homocysteine-lyase (deaminating) | H2O + Selenocystathionine => NH3 + Pyruvate + Selenohomocysteine | cytosol | 4.4.1.8 | - | -
rxn11571: Hydrogen selenide:NADP+ oxidoreductase | 3 NADPH + 3 H+ + Selenite => 3 H2O + 3 NADP + Selenide | cytosol | 1.8.1.- | - | -
rxn02569: ATP:selenide, water phosphotransferase | H2O + ATP + Selenide <=> Phosphate + AMP + 2 H+ + Selenophosphate | cytosol | 2.7.9.3 | - | -